A KEGG organism pathway
Organism: Shewanella inventionis (Prokaryotes > Bacteria > other Gammaproteobacteria > Shewanella)
The steps and any description are KEGG's general ones. This genome's genes are matched to them by orthology.

Reaction sequence 1:
Step 1: Oxaloacetate => Phosphoenolpyruvate. ATP + Oxaloacetate <=> ADP + Phosphoenolpyruvate + CO2 (R00341, EC 4.1.1.49). Catalysed by phosphoenolpyruvate carboxykinase (ATP): K8B83_02660.
Step 2: Phosphoenolpyruvate <=> 2-Phospho-D-glycerate. 2-Phospho-D-glycerate <=> Phosphoenolpyruvate + H2O (R00658, EC 4.2.1.11). Catalysed by enolase 1/2/3: eno (K8B83_08350).
Step 3: 2-Phospho-D-glycerate <=> 3-Phospho-D-glycerate (R01518, EC 5.4.2.12). Catalysed by 2,3-bisphosphoglycerate-independent phosphoglycerate mutase: gpmM (K8B83_01715).
Step 4: 3-Phospho-D-glycerate <=> 3-Phospho-D-glyceroyl phosphate. ATP + 3-Phospho-D-glycerate <=> ADP + 3-Phospho-D-glyceroyl phosphate (R01512, EC 2.7.2.3). Catalysed by phosphoglycerate kinase: K8B83_19635.
Step 5: 3-Phospho-D-glyceroyl phosphate <=> D-Glyceraldehyde 3-phosphate. D-Glyceraldehyde 3-phosphate + Orthophosphate + NAD+ <=> 3-Phospho-D-glyceroyl phosphate + NADH + H+ (R01061, EC 1.2.1.12). Catalysed by glyceraldehyde 3-phosphate dehydrogenase (phosphorylating): gap (K8B83_12150), K8B83_12160.
Step 6: D-Glyceraldehyde 3-phosphate <=> Glycerone phosphate (R01015, EC 5.3.1.1). Catalysed by triosephosphate isomerase (TIM): tpiA (K8B83_07555).
Step 7: Glycerone phosphate + D-Glyceraldehyde 3-phosphate <=> D-Fructose 1,6-bisphosphate. D-Fructose 1,6-bisphosphate <=> Glycerone phosphate + D-Glyceraldehyde 3-phosphate (R01068, EC 4.1.2.13). Catalysed by fructose-bisphosphate aldolase, class II: fba (K8B83_19630).
Step 8: D-Fructose 1,6-bisphosphate => D-Fructose 6-phosphate. D-Fructose 1,6-bisphosphate + H2O <=> D-Fructose 6-phosphate + Orthophosphate (R00762, EC 3.1.3.11). Catalysed by fructose-1,6-bisphosphatase I: K8B83_20610.

Reaction sequence 2:
Step 1: Pyruvate + Thiamin diphosphate => 2-(alpha-Hydroxyethyl)thiamine diphosphate. Pyruvate + Thiamin diphosphate <=> 2-(alpha-Hydroxyethyl)thiamine diphosphate + CO2 (R00014, EC 1.2.4.1). Catalysed by pyruvate dehydrogenase E1 component: aceE (K8B83_04060).
Step 2: 2-(alpha-Hydroxyethyl)thiamine diphosphate + Enzyme N6-(lipoyl)lysine <=> [Dihydrolipoyllysine-residue acetyltransferase] S-acetyldihydrolipoyllysine + Thiamin diphosphate (R03270, EC 1.2.4.1). Catalysed by pyruvate dehydrogenase E1 component: aceE.
Step 3: [Dihydrolipoyllysine-residue acetyltransferase] S-acetyldihydrolipoyllysine <=> Acetyl-CoA + Enzyme N6-(dihydrolipoyl)lysine. Acetyl-CoA + Enzyme N6-(dihydrolipoyl)lysine <=> CoA + [Dihydrolipoyllysine-residue acetyltransferase] S-acetyldihydrolipoyllysine (R02569, EC 2.3.1.12). Catalysed by pyruvate dehydrogenase E2 component (dihydrolipoyllysine-residue acetyltransferase): aceF (K8B83_04065).
- Alternative to steps 1-3: Pyruvate => Acetyl-CoA. Pyruvate + CoA + NAD+ <=> Acetyl-CoA + CO2 + NADH + H+ (R00209, EC 1.2.1.104). Catalysed by pyruvate dehydrogenase E1 component: aceE; dihydrolipoyl dehydrogenase: lpdA (K8B83_04070); pyruvate dehydrogenase E2 component (dihydrolipoyllysine-residue acetyltransferase): aceF.
Step 4: Enzyme N6-(dihydrolipoyl)lysine <=> Enzyme N6-(lipoyl)lysine. Enzyme N6-(dihydrolipoyl)lysine + NAD+ <=> Enzyme N6-(lipoyl)lysine + NADH + H+ (R07618, EC 1.8.1.4). Catalysed by dihydrolipoyl dehydrogenase: lpdA.

Reaction sequence 3 (genes listed for only part of it):
Step 1: alpha-D-Glucose => alpha-D-Glucose 6-phosphate. Reaction R01786 or R02189 or R09085. No gene is listed for this step.
Step 2: alpha-D-Glucose 6-phosphate <=> D-Fructose 6-phosphate (R13199, EC 5.3.1.9). Catalysed by glucose-6-phosphate isomerase: pgi (K8B83_18030).
Step 3: D-Fructose 6-phosphate => D-Fructose 1,6-bisphosphate. Reaction R00756 or R05805. No gene is listed for this step.
Step 4: D-Fructose 1,6-bisphosphate <=> Glycerone phosphate + D-Glyceraldehyde 3-phosphate. Reaction R01068 (fba), as in step 7 of reaction sequence 1.
Step 5: Glycerone phosphate <=> D-Glyceraldehyde 3-phosphate. Reaction R01015 (tpiA), as in step 6 of reaction sequence 1.
Step 6: D-Glyceraldehyde 3-phosphate <=> 3-Phospho-D-glyceroyl phosphate. Reaction R01061 (gap, K8B83_12160), as in step 5 of reaction sequence 1.
Step 7: 3-Phospho-D-glyceroyl phosphate <=> 3-Phospho-D-glycerate. Reaction R01512 (K8B83_19635), as in step 4 of reaction sequence 1.
Step 8: 3-Phospho-D-glycerate <=> 2-Phospho-D-glycerate. Reaction R01518 (gpmM), as in step 3 of reaction sequence 1.
Step 9: 2-Phospho-D-glycerate <=> Phosphoenolpyruvate. Reaction R00658 (eno), as in step 2 of reaction sequence 1.
Step 10: Phosphoenolpyruvate => Pyruvate. ATP + Pyruvate <=> ADP + Phosphoenolpyruvate (R00200, EC 2.7.1.40). Catalysed by pyruvate kinase: pyk (K8B83_11920).

Further reactions:
- alpha-D-Glucose <=> beta-D-Glucose (R01602, EC 5.1.3.3). Catalysed by aldose 1-epimerase: K8B83_04495.
- alpha-D-Glucose 6-phosphate <=> beta-D-Glucose 6-phosphate (R02739, EC 5.1.3.15, 5.3.1.9). Catalysed by glucose-6-phosphate 1-epimerase: K8B83_11460; glucose-6-phosphate isomerase: pgi.
- alpha-D-Glucose 6-phosphate <=> beta-D-Fructose 6-phosphate (R02740, EC 5.3.1.9). Catalysed by glucose-6-phosphate isomerase: pgi.
- Pyruvate <=> Phosphoenolpyruvate. ATP + Pyruvate + H2O <=> AMP + Phosphoenolpyruvate + Orthophosphate (R00199, EC 2.7.9.2). Catalysed by pyruvate, water dikinase: ppsA (K8B83_11505).
- Acetate => Acetyl-CoA. ATP + Acetate + CoA <=> AMP + Diphosphate + Acetyl-CoA (R00235, EC 6.2.1.1). Catalysed by acetyl-CoA synthetase: acs (K8B83_15475).
- Ethanol <=> Acetaldehyde. Ethanol + NAD+ <=> Acetaldehyde + NADH + H+ (R00754, EC 1.1.1.1). Catalysed by S-(hydroxymethyl)glutathione dehydrogenase / alcohol dehydrogenase: K8B83_02145; acetaldehyde dehydrogenase / alcohol dehydrogenase: adhE (K8B83_11960); alcohol dehydrogenase: yiaY (K8B83_17245).
- D-Glucose 1-phosphate <=> alpha-D-Glucose 6-phosphate (R00959, EC 5.4.2.2). Catalysed by phosphoglucomutase: pgm (K8B83_12040).
- D-Glucose => alpha-D-Glucose 6-phosphate. Protein N(pi)-phospho-L-histidine + D-Glucose <=> Protein histidine + alpha-D-Glucose 6-phosphate (R02738, EC 2.7.1.199). Catalysed by sugar PTS system EIIA component: crr (K8B83_14260); glucose PTS system EIICB or EIICBA component: K8B83_09510.
- Salicin => Salicin 6-phosphate. Protein N(pi)-phospho-L-histidine + Salicin <=> Protein histidine + Salicin 6-phosphate (R04394, EC 2.7.1.-). Catalysed by sugar PTS system EIIA component: crr.
- Arbutin => Arbutin 6-phosphate. Protein N(pi)-phospho-L-histidine + Arbutin <=> Protein histidine + Arbutin 6-phosphate (R05132, EC 2.7.1.-). Catalysed by sugar PTS system EIIA component: crr.

Name of this pathway: Glycolysis / Gluconeogenesis - Shewanella inventionis
KEGG pathway sinv00010
Class: Metabolism > Carbohydrate metabolism

Modules complete in this genome:
- Glycolysis, core module involving three-carbon compounds (M00002)
- Gluconeogenesis, oxaloacetate => fructose-6P (M00003)
- Pyruvate oxidation, pyruvate => acetyl-CoA (M00307)
